Gluconeogenesis in Bartonella clarridgeiae 73

Class: Carbohydrate biosynthesis. Proteins placed by automatic annotation (unreviewed entries).

Member: glucose-6-phosphate isomerase (EC 5.3.1.9). Genes: pgi (BARCL_0249, E6YGE2)
  alpha-D-glucose 6-phosphate = beta-D-fructose 6-phosphate [RHEA:11816]
Member: triose-phosphate isomerase (EC 5.3.1.1). Genes: tpiA (BARCL_0586, E6YHC9)
  D-glyceraldehyde 3-phosphate = dihydroxyacetone phosphate [RHEA:18585]
